Organism: Zoysia japonica ssp. nagirizaki
Source: MapMan bin assignment (PLAZA 5.0)

Genes assigned to this bin (1):
- Zjn_sc00013.1.g10360.1.sm.mkhc

MapMan bin: RNA processing > RNA surveillance > exosome complex > EXO9 core complex > component RRP46
Identifier: 16.4.1.1.6
Parent bin: RNA processing > RNA surveillance > exosome complex > EXO9 core complex
